Organism: Daucus carota
Source: MapMan bin assignment (PLAZA 5.0)

Genes assigned to this bin (4):
DCAR_019094, DCAR_015291, DCAR_015290, DCAR_001214

MapMan bin: Protein homeostasis > protein quality control > ribosome-associated chaperone activities > NAC chaperone heterodimer > subunit beta
Identifier: 19.1.2.1.2
Parent bin: Protein homeostasis > protein quality control > ribosome-associated chaperone activities > NAC chaperone heterodimer
